FMN biosynthesis in Deinococcus puniceus

Class: Cofactor biosynthesis. Proteins placed by automatic annotation (unreviewed entries).

Sub-pathway: FMN from riboflavin (ATP route)
Step 1 of 1: riboflavin kinase (EC 2.7.1.26); FAD synthase (EC 2.7.7.2). Genes: SU48_11185 (A0A172TBQ8)
  riboflavin + ATP = FMN + ADP + H(+) [RHEA:14357]
  FMN + ATP + H(+) = FAD + diphosphate [RHEA:17237]
